Organism: Nicotiana attenuata

Inferred computationally, by protein orthology, from the curated rice pathway; names of forms and residue numbers follow that pathway's proteins.

Steps:

(1) glutamate synthesis (NADH dependent) plastidic
Equation: NADH + H+ + L-Gln + 2OG => NAD+ + 2 L-Glu
Location: plastid stroma
Catalysed by: GLT1, glutamate synthase (NADH) activity (EC 1.4.1.14)
Where:
  L-Gln = L-glutamine zwitterion
  2OG = 2-oxoglutarate(2-)
  L-Glu = L-glutamate(1-)
Follows, from another pathway: Formation of L-Gln from L-Glu in cytosol

Participating genes (1): GLT1

These steps make up the pathway: Glutamate biosynthesis IV
Plant Reactome R-NAT-1119535; GO: L-glutamate biosynthetic process (GO:0097054)

Parent pathway: Amino acid biosynthesis